# Purine metabolism - Flagellimonas marinaquae
KEGG pathway maqi00230
Organism: Flagellimonas marinaquae (Prokaryotes > Bacteria > Bacteroidota > Flagellimonas)
Projected from a reference pathway through KEGG orthologs, so not all of it need apply to this organism.
Class: Metabolism > Nucleotide metabolism

De novo purine biosynthesis, PRPP + glutamine => IMP (module M00048, complete in this genome):
1) 5-Phospho-alpha-D-ribose 1-diphosphate + L-Glutamine => 5-Phosphoribosylamine. 5-Phosphoribosylamine + Diphosphate + L-Glutamate <=> L-Glutamine + 5-Phospho-alpha-D-ribose 1-diphosphate + H2O (R01072, EC 2.4.2.14). Catalysed by amidophosphoribosyltransferase: LDL77_07960.
2) 5-Phosphoribosylamine => 5'-Phosphoribosylglycinamide. ATP + 5-Phosphoribosylamine + Glycine <=> ADP + Orthophosphate + 5'-Phosphoribosylglycinamide (R04144, EC 6.3.4.13). Catalysed by phosphoribosylamine---glycine ligase: purD (LDL77_09145).
3) 5'-Phosphoribosylglycinamide => 5'-Phosphoribosyl-N-formylglycinamide. 10-Formyltetrahydrofolate + 5'-Phosphoribosylglycinamide <=> Tetrahydrofolate + 5'-Phosphoribosyl-N-formylglycinamide (R04325, EC 2.1.2.2). Catalysed by phosphoribosylglycinamide formyltransferase 1: purN (LDL77_07945), LDL77_17080.
4) 5'-Phosphoribosyl-N-formylglycinamide => 2-(Formamido)-N1-(5'-phosphoribosyl)acetamidine. ATP + 5'-Phosphoribosyl-N-formylglycinamide + L-Glutamine + H2O <=> ADP + Orthophosphate + 2-(Formamido)-N1-(5'-phosphoribosyl)acetamidine + L-Glutamate (R04463, EC 6.3.5.3). Catalysed by phosphoribosylformylglycinamidine synthase: purL (LDL77_00585).
5) 2-(Formamido)-N1-(5'-phosphoribosyl)acetamidine => Aminoimidazole ribotide. ATP + 2-(Formamido)-N1-(5'-phosphoribosyl)acetamidine <=> ADP + Orthophosphate + Aminoimidazole ribotide (R04208, EC 6.3.3.1). Catalysed by phosphoribosylformylglycinamidine cyclo-ligase: LDL77_03900.
6) Aminoimidazole ribotide => 5-Carboxyamino-1-(5-phospho-D-ribosyl)imidazole. ATP + Aminoimidazole ribotide + HCO3- <=> ADP + Orthophosphate + 5-Carboxyamino-1-(5-phospho-D-ribosyl)imidazole (R07404, EC 6.3.4.18). Catalysed by 5-(carboxyamino)imidazole ribonucleotide synthase: LDL77_05285.
7) 5-Carboxyamino-1-(5-phospho-D-ribosyl)imidazole <=> 1-(5-Phospho-D-ribosyl)-5-amino-4-imidazolecarboxylate (R07405, EC 5.4.99.18). Catalysed by 5-(carboxyamino)imidazole ribonucleotide mutase: purE (LDL77_05290).
8) 1-(5-Phospho-D-ribosyl)-5-amino-4-imidazolecarboxylate <=> 1-(5'-Phosphoribosyl)-5-amino-4-(N-succinocarboxamide)-imidazole. ATP + 1-(5-Phospho-D-ribosyl)-5-amino-4-imidazolecarboxylate + L-Aspartate <=> ADP + Orthophosphate + 1-(5'-Phosphoribosyl)-5-amino-4-(N-succinocarboxamide)-imidazole (R04591, EC 6.3.2.6). Catalysed by phosphoribosylaminoimidazole-succinocarboxamide synthase: LDL77_03580.
9) 1-(5'-Phosphoribosyl)-5-amino-4-(N-succinocarboxamide)-imidazole <=> 1-(5'-Phosphoribosyl)-5-amino-4-imidazolecarboxamide. 1-(5'-Phosphoribosyl)-5-amino-4-(N-succinocarboxamide)-imidazole <=> Fumarate + 1-(5'-Phosphoribosyl)-5-amino-4-imidazolecarboxamide (R04559, EC 4.3.2.2). Catalysed by adenylosuccinate lyase: purB (LDL77_00260).
10) 1-(5'-Phosphoribosyl)-5-amino-4-imidazolecarboxamide => 1-(5'-Phosphoribosyl)-5-formamido-4-imidazolecarboxamide. 10-Formyltetrahydrofolate + 1-(5'-Phosphoribosyl)-5-amino-4-imidazolecarboxamide <=> Tetrahydrofolate + 1-(5'-Phosphoribosyl)-5-formamido-4-imidazolecarboxamide (R04560, EC 2.1.2.3). Catalysed by phosphoribosylaminoimidazolecarboxamide formyltransferase / IMP cyclohydrolase: purH (LDL77_06230).
11) 1-(5'-Phosphoribosyl)-5-formamido-4-imidazolecarboxamide <=> IMP. IMP + H2O <=> 1-(5'-Phosphoribosyl)-5-formamido-4-imidazolecarboxamide (R01127, EC 3.5.4.10). Catalysed by phosphoribosylaminoimidazolecarboxamide formyltransferase / IMP cyclohydrolase: purH.

Guanine ribonucleotide biosynthesis, IMP => GDP,GTP (module M00050, complete in this genome):
1) IMP => Xanthosine 5'-phosphate. IMP + NAD+ + H2O <=> Xanthosine 5'-phosphate + NADH + H+ (R01130, EC 1.1.1.205). Catalysed by IMP dehydrogenase: guaB (LDL77_03430).
2) Xanthosine 5'-phosphate => GMP. ATP + Xanthosine 5'-phosphate + Ammonia <=> AMP + Diphosphate + GMP (R01230, EC 6.3.5.2). Catalysed by GMP synthase (glutamine-hydrolysing): guaA (LDL77_14265). Alternatively: ATP + Xanthosine 5'-phosphate + L-Glutamine + H2O <=> AMP + Diphosphate + GMP + L-Glutamate (R01231, EC 6.3.5.2). Catalysed by GMP synthase (glutamine-hydrolysing): guaA.
3) GMP <=> GDP. ATP + GMP <=> ADP + GDP (R00332, EC 2.7.4.8). Catalysed by guanylate kinase: gmk (LDL77_09860).
4) GDP <=> GTP. ATP + GDP <=> ADP + GTP (R00330, EC 2.7.4.6). Catalysed by nucleoside-diphosphate kinase: LDL77_02965.

Adenine ribonucleotide biosynthesis, IMP => ADP,ATP (module M00049, complete in this genome):
1) IMP => N6-(1,2-Dicarboxyethyl)-AMP. GTP + IMP + L-Aspartate <=> GDP + Orthophosphate + N6-(1,2-Dicarboxyethyl)-AMP (R01135, EC 6.3.4.4). Catalysed by adenylosuccinate synthase: LDL77_01925, LDL77_03030.
2) N6-(1,2-Dicarboxyethyl)-AMP => AMP. N6-(1,2-Dicarboxyethyl)-AMP <=> Fumarate + AMP (R01083, EC 4.3.2.2). Catalysed by adenylosuccinate lyase: purB.
3) AMP <=> ADP. ATP + AMP <=> 2 ADP (R00127, EC 2.7.4.3). Catalysed by adenylate kinase: LDL77_05280.
4) ADP <=> ATP. ATP + NDP <=> ADP + Nucleoside triphosphate (R00331, EC 2.7.4.6). Catalysed by nucleoside-diphosphate kinase: LDL77_02965.

Deoxyribonucleotide biosynthesis, ADP/GDP/CDP/UDP => dATP/dGTP/dCTP/dUTP (module M00053, complete in this genome):
1) ADP => dADP. dADP + Thioredoxin disulfide + H2O <=> Thioredoxin + ADP (R02017, EC 1.17.4.1). Catalysed by ribonucleoside-diphosphate reductase alpha chain: LDL77_10770; ribonucleoside-diphosphate reductase beta chain: LDL77_10765.
2) dADP <=> dATP. ATP + dADP <=> ADP + dATP (R01137, EC 2.7.4.6). Catalysed by nucleoside-diphosphate kinase: LDL77_02965.
3) New starting compound: GDP => dGDP. dGDP + Thioredoxin disulfide + H2O <=> GDP + Thioredoxin (R02019, EC 1.17.4.1). Catalysed by ribonucleoside-diphosphate reductase alpha chain: LDL77_10770; ribonucleoside-diphosphate reductase beta chain: LDL77_10765.
4) dGDP <=> dGTP. ATP + dGDP <=> ADP + dGTP (R01857, EC 2.7.4.6). Catalysed by nucleoside-diphosphate kinase: LDL77_02965.
5) New starting compound: CDP => dCDP. dCDP + Thioredoxin disulfide + H2O <=> Thioredoxin + CDP (R02024, EC 1.17.4.1). Catalysed by ribonucleoside-diphosphate reductase alpha chain: LDL77_10770; ribonucleoside-diphosphate reductase beta chain: LDL77_10765.
6) dCDP => dCTP. ATP + dCDP <=> ADP + dCTP (R02326, EC 2.7.4.6). Catalysed by nucleoside-diphosphate kinase: LDL77_02965.
7) New starting compound: UDP => dUDP. dUDP + Thioredoxin disulfide + H2O <=> Thioredoxin + UDP (R02018, EC 1.17.4.1). Catalysed by ribonucleoside-diphosphate reductase alpha chain: LDL77_10770; ribonucleoside-diphosphate reductase beta chain: LDL77_10765.
8) dUDP => dUTP. ATP + dUDP <=> ADP + dUTP (R02331, EC 2.7.4.6). Catalysed by nucleoside-diphosphate kinase: LDL77_02965.

Guanine ribonucleotide degradation, GMP => Urate (module M00959, partly present):
1) GMP => Guanosine. GMP + H2O <=> Guanosine + Orthophosphate (R01227, EC 3.1.3.5). Catalysed by 5'-nucleotidase: LDL77_19765; 5'/3'-nucleotidase: surE (LDL77_06270).
2) Guanosine <=> Guanine. Guanosine + Orthophosphate <=> Guanine + alpha-D-Ribose 1-phosphate (R02147, EC 2.4.2.1). Catalysed by purine-nucleoside phosphorylase: LDL77_06560; purine-nucleoside phosphorylase: deoD (LDL77_13815).
3) Guanine => Xanthine. Reaction R01676. No gene is listed for this step.
4) Xanthine => Urate. Reaction R02103 or R02107. No gene is listed for this step.

Further reactions:
  IMP => Inosine. IMP + H2O <=> Inosine + Orthophosphate (R01126, EC 3.1.3.5). Catalysed by 5'-nucleotidase: LDL77_19765; 5'/3'-nucleotidase: surE.
  AMP => Adenosine. AMP + H2O <=> Adenosine + Orthophosphate (R00183, EC 3.1.3.5). Catalysed by 5'-nucleotidase: LDL77_19765; 5'/3'-nucleotidase: surE.
  Inosine <=> Hypoxanthine. Inosine + Orthophosphate <=> Hypoxanthine + alpha-D-Ribose 1-phosphate (R01863, EC 2.4.2.1). Catalysed by purine-nucleoside phosphorylase: LDL77_06560; purine-nucleoside phosphorylase: deoD.
  D-Ribose 5-phosphate => 5-Phospho-alpha-D-ribose 1-diphosphate. ATP + D-Ribose 5-phosphate <=> AMP + 5-Phospho-alpha-D-ribose 1-diphosphate (R01049, EC 2.7.6.1). Catalysed by ribose-phosphate pyrophosphokinase: LDL77_01755, LDL77_10705.
  1-(5'-Phosphoribosyl)-5-amino-4-imidazolecarboxamide <=> 5-Amino-4-imidazolecarboxyamide. 1-(5'-Phosphoribosyl)-5-amino-4-imidazolecarboxamide + Diphosphate <=> 5-Amino-4-imidazolecarboxyamide + 5-Phospho-alpha-D-ribose 1-diphosphate (R04378, EC 2.4.2.7). Catalysed by adenine phosphoribosyltransferase: LDL77_03945.
  Adenine <=> Deoxyadenosine. Deoxyadenosine + Orthophosphate <=> Adenine + 2-Deoxy-D-ribose 1-phosphate (R02557, EC 2.4.2.1). Catalysed by purine-nucleoside phosphorylase: LDL77_06560; purine-nucleoside phosphorylase: deoD.
  Deoxyadenosine => dAMP. ATP + Deoxyadenosine <=> ADP + dAMP (R02089, EC 2.7.1.76). Catalysed by deoxyadenosine/deoxycytidine kinase: LDL77_12360.
  dAMP <=> dADP. ATP + dAMP <=> ADP + dADP (R01547, EC 2.7.4.3). Catalysed by adenylate kinase: LDL77_05280.
  dAMP <=> Deoxyadenosine. dAMP + H2O <=> Deoxyadenosine + Orthophosphate (R02088, EC 3.1.3.5). Catalysed by 5'-nucleotidase: LDL77_19765; 5'/3'-nucleotidase: surE.
  Deoxyinosine <=> Hypoxanthine. Deoxyinosine + Orthophosphate <=> Hypoxanthine + 2-Deoxy-D-ribose 1-phosphate (R02748, EC 2.4.2.1). Catalysed by purine-nucleoside phosphorylase: LDL77_06560; purine-nucleoside phosphorylase: deoD.
  AMP <=> Adenine. AMP + Diphosphate <=> Adenine + 5-Phospho-alpha-D-ribose 1-diphosphate (R00190, EC 2.4.2.7). Catalysed by adenine phosphoribosyltransferase: LDL77_03945.
  Adenosine <=> Adenine. Adenosine + Orthophosphate <=> Adenine + alpha-D-Ribose 1-phosphate (R01561, EC 2.4.2.1). Catalysed by purine-nucleoside phosphorylase: LDL77_06560; purine-nucleoside phosphorylase: deoD.
  Xanthosine 5'-phosphate => Xanthosine. Xanthosine 5'-phosphate + H2O <=> Xanthosine + Orthophosphate (R02719, EC 3.1.3.5). Catalysed by 5'-nucleotidase: LDL77_19765; 5'/3'-nucleotidase: surE.
  Xanthosine <=> Xanthine. Xanthosine + Orthophosphate <=> Xanthine + alpha-D-Ribose 1-phosphate (R02297, EC 2.4.2.1). Catalysed by purine-nucleoside phosphorylase: LDL77_06560; purine-nucleoside phosphorylase: deoD.
  ATP => 3',5'-Cyclic AMP. ATP <=> 3',5'-Cyclic AMP + Diphosphate (R00089, EC 4.6.1.1). Catalysed by adenylate cyclase: LDL77_02630, LDL77_07900.
  3',5'-Cyclic AMP => AMP. 3',5'-Cyclic AMP + H2O <=> AMP (R00191, EC 3.1.4.53). Catalysed by 3',5'-cyclic-AMP phosphodiesterase: LDL77_08410.
  dGTP => dGMP. dGTP + H2O <=> dGMP + Diphosphate (R01855, EC 3.6.1.-). Catalysed by XTP/dITP diphosphohydrolase: LDL77_00185.
  dGMP <=> Deoxyguanosine. dGMP + H2O <=> Deoxyguanosine + Orthophosphate (R01968, EC 3.1.3.5). Catalysed by 5'-nucleotidase: LDL77_19765; 5'/3'-nucleotidase: surE.
  dGMP <=> dGDP. ATP + dGMP <=> ADP + dGDP (R02090, EC 2.7.4.8). Catalysed by guanylate kinase: gmk.
  N6-Succino-2-amino-2'-deoxyadenylate => dZMP. N6-Succino-2-amino-2'-deoxyadenylate <=> dZMP + Fumarate (R12851, EC 4.3.2.2). Catalysed by adenylosuccinate lyase: purB.
  dZMP => dZDP. dZMP + ATP <=> dZDP + ADP (R12852, EC 2.7.4.8). Catalysed by guanylate kinase: gmk.
  dZDP => dZTP. dZDP + ATP <=> dZTP + ADP (R12853, EC 2.7.4.6). Catalysed by nucleoside-diphosphate kinase: LDL77_02965.
  Deoxyguanosine <=> Guanine. Deoxyguanosine + Orthophosphate <=> Guanine + 2-Deoxy-D-ribose 1-phosphate (R01969, EC 2.4.2.1). Catalysed by purine-nucleoside phosphorylase: LDL77_06560; purine-nucleoside phosphorylase: deoD.
  dGTP => Deoxyguanosine. dGTP + H2O <=> Deoxyguanosine + Triphosphate (R01856, EC 3.1.5.1). Catalysed by dGTPase: dgt (LDL77_09885).
  GTP => Guanosine 3'-diphosphate 5'-triphosphate. ATP + GTP <=> AMP + Guanosine 3'-diphosphate 5'-triphosphate (R00429, EC 2.7.6.5). Catalysed by GTP diphosphokinase / guanosine-3',5'-bis(diphosphate) 3'-diphosphatase: LDL77_03020.
  Guanosine 3',5'-bis(diphosphate) <=> GDP. Guanosine 3',5'-bis(diphosphate) + H2O <=> GDP + Diphosphate (R00336, EC 3.1.7.2). Catalysed by GTP diphosphokinase / guanosine-3',5'-bis(diphosphate) 3'-diphosphatase: LDL77_03020.
  GTP => 3',5'-Cyclic GMP. GTP <=> 3',5'-Cyclic GMP + Diphosphate (R00434, EC 4.6.1.1). Catalysed by adenylate cyclase: LDL77_02630, LDL77_07900.
  IDP <=> ITP. ATP + IDP <=> ADP + ITP (R00722, EC 2.7.4.6). Catalysed by nucleoside-diphosphate kinase: LDL77_02965.
  ITP => IMP. ITP + H2O <=> IMP + Diphosphate (R00720, EC 3.6.1.66). Catalysed by XTP/dITP diphosphohydrolase: LDL77_00185.
  alpha-D-Ribose 1-phosphate <=> D-Ribose 5-phosphate (R01057, EC 5.4.2.2). Catalysed by phosphoglucomutase: LDL77_00530.
  XTP => Xanthosine 5'-phosphate. XTP + H2O <=> Xanthosine 5'-phosphate + Diphosphate (R02720, EC 3.6.1.66). Catalysed by XTP/dITP diphosphohydrolase: LDL77_00185.
  dIDP <=> dITP. ATP + dIDP <=> ADP + dITP (R03530, EC 2.7.4.6). Catalysed by nucleoside-diphosphate kinase: LDL77_02965.
  dITP => 2'-Deoxyinosine 5'-phosphate. dITP + H2O <=> 2'-Deoxyinosine 5'-phosphate + Diphosphate (R03531, EC 3.6.1.66). Catalysed by XTP/dITP diphosphohydrolase: LDL77_00185.
  3'-AMP => Adenosine. 3'-AMP + H2O <=> Adenosine + Orthophosphate (R01562, EC 3.1.3.6). Catalysed by 5'/3'-nucleotidase: surE.
  Guanosine 3'-phosphate => Guanosine. Guanosine 3'-phosphate + H2O <=> Guanosine + Orthophosphate (R02148, EC 3.1.3.6). Catalysed by 5'/3'-nucleotidase: surE.
  Sulfate => Adenylyl sulfate. ATP + Sulfate <=> Diphosphate + Adenylyl sulfate (R00529, EC 2.7.7.4). Catalysed by sulfate adenylyltransferase subunit 1: LDL77_12410; sulfate adenylyltransferase subunit 2: cysD (LDL77_12405).

Modules complete in this genome:
  De novo purine biosynthesis, PRPP + glutamine => IMP (M00048)
  Adenine ribonucleotide biosynthesis, IMP => ADP,ATP (M00049)
  Guanine ribonucleotide biosynthesis, IMP => GDP,GTP (M00050)
  Deoxyribonucleotide biosynthesis, ADP/GDP/CDP/UDP => dATP/dGTP/dCTP/dUTP (M00053)
  PRPP biosynthesis, ribose-5P => PRPP (M00005)
